Organism: Carica papaya
Source: MapMan bin assignment (PLAZA 5.0)

Class-I activities (11):
Cpa.g.sc64.51, Cpa.g.sc53.53, Cpa.g.sc6.78, Cpa.g.sc18.165, Cpa.g.sc63.37, Cpa.g.sc110.13, Cpa.g.sc6.77, Cpa.g.sc138.52, Cpa.g.sc31.89, Cpa.g.sc214.7, Cpa.g.sc5.318

Class-II (2):
Cpa.g.sc13.45 Cpa.g.sc94.49

Class-III (1):
Cpa.g.sc7.166

MapMan bin: Chromatin organisation > post-translational histone modification > histone deacetylation > HD1 histone deacetylase family
Identifier: 12.3.2.1
Parent bin: Chromatin organisation > post-translational histone modification > histone deacetylation
Child terms with annotated genes: Chromatin organisation > post-translational histone modification > histone deacetylation > HD1 histone deacetylase family > class-I histone deacetylase activities (11); Chromatin organisation > post-translational histone modification > histone deacetylation > HD1 histone deacetylase family > class-II histone deacetylase (2); Chromatin organisation > post-translational histone modification > histone deacetylation > HD1 histone deacetylase family > class-III histone deacetylase (1)
